Protein biosynthesis > ribosome biogenesis > large ribosomal subunit (LSU) > LSU proteome > component eL43
Solanum lycopersicum, MapMan bin assignment (MapMan store resource 539)

Identifier: 17.1.2.1.45
Parent bin: Protein biosynthesis > ribosome biogenesis > large ribosomal subunit (LSU) > LSU proteome

Genes assigned to this bin (4):
- Solyc08g007140
- Solyc08g077710
- Solyc08g077720
- Solyc10g061970
